A KEGG organism pathway
Organism: Streptococcus intermedius JTH08 (Prokaryotes > Bacteria > Bacilli > Streptococcus)
The steps and any description are KEGG's general ones. This genome's genes are matched to them by orthology.

[Genes]
  eno (SCIM_0814): enolase [K01689; EC 4.2.1.11]
  pnpA (SCIM_1383): polyribonucleotide nucleotidyltransferase [K00962; EC 2.7.7.8]
  vacB (SCIM_0915): VacB/Rnb family exoribonuclease [K12573; EC 3.1.13.1]
  rheB (SCIM_1153): ATP-dependent RNA helicase [K05592; EC 5.6.2.7]
  SCIM_0366: metal dependent phosphohydrase [K18682; EC 3.1.-.-]
  SCIM_1006: metallo-beta-lactamase [K12574; EC 3.1.-.-]
  SCIM_0157: metallo-beta-lactamase superfamily protein [K12574; EC 3.1.-.-]
  pfk (SCIM_1064): 6-phosphofructokinase [K00850; EC 2.7.1.11]
  dnaK (SCIM_1337): chaperone protein DnaK [K04043]
  groEL (SCIM_1454): chaperonin large subunit GroEL [K04077; EC 5.6.1.7]

The pathway described above: RNA degradation - Streptococcus intermedius JTH08
KEGG pathway sie03018
Class: Genetic Information Processing > Folding, sorting and degradation
